A KEGG organism pathway
Organism: Chloroflexus aurantiacus (Prokaryotes > Bacteria > Chloroflexota > Chloroflexus)
Genes are placed on KEGG's reference pathway by orthology. The organism may not use every step.

Genes
Caur_0874: DNA-directed RNA polymerase, beta subunit [K03043; EC 2.7.7.6]
Caur_0873: DNA-directed RNA polymerase, beta' subunit [K03046; EC 2.7.7.6]
Caur_2396: DNA-directed RNA polymerase, alpha subunit [K03040; EC 2.7.7.6]
Caur_2500: DNA-directed RNA polymerase, alpha subunit [K03040; EC 2.7.7.6]

Name of this pathway: RNA polymerase - Chloroflexus aurantiacus
KEGG pathway cau03020
Class: Genetic Information Processing > Transcription
